Regulon: Aradu.14Z9Y targets (part 1 of 2)
Species: Arachis duranensis
Database: PlantRegMap
Method: promoter motif matches that lie in conserved elements or pass the FunTFBS conservation filter

Targets with a functional binding site (FunTFBS) (1206):
Aradu.NXB91, Aradu.F9182, Aradu.N5B8E, Aradu.DQ8RC, Aradu.U1CB9, Aradu.J5L1K, Aradu.L9TS4, Aradu.IZZ0U, Aradu.9AB41, Aradu.0Z7R2, Aradu.E2YZD, Aradu.ZFT0U, Aradu.3A44R, Aradu.337PG, Aradu.1B26I, Aradu.H9U8I, Aradu.H6E7J, Aradu.5U3QZ, Aradu.RV9S2, Aradu.Z5Q67, Aradu.Y4NNN, Aradu.T2T0P, Aradu.B3PY4, Aradu.35B90, Aradu.29AS3,
Aradu.AV1HQ, Aradu.XM24L, Aradu.1P7F8, Aradu.R1DHB, Aradu.K9WH5, Aradu.E48FH, Aradu.1H5NS, Aradu.A9UGC, Aradu.0H7N0, Aradu.GI47A, Aradu.Q0ACZ, Aradu.NMQ1N, Aradu.G8PRV, Aradu.DB14S, Aradu.A0BCT, Aradu.QYV19, Aradu.4NJ9R, Aradu.CI289, Aradu.C342H, Aradu.K285D, Aradu.E6676, Aradu.L7CNH, Aradu.GD3QU, Aradu.N6KSU, Aradu.0Y99B,
Aradu.MK3V6, Aradu.8W052, Aradu.45YRJ, Aradu.S2SYE, Aradu.22PX4, Aradu.460QH, Aradu.39C4U, Aradu.XQ4DR, Aradu.8J3WK, Aradu.71DP5, Aradu.6V2BQ, Aradu.E7YKF, Aradu.EX5YL, Aradu.2J3VX, Aradu.GNP9R, Aradu.7LR28, Aradu.U16MC, Aradu.H5EIL, Aradu.YVQ0T, Aradu.D5BCD, Aradu.H9VE0, Aradu.UL8XP, Aradu.9721M, Aradu.QPF90, Aradu.H976G,
Aradu.6CQ40, Aradu.94Q3R, Aradu.7554T, Aradu.AGY9K, Aradu.BZ5EZ, Aradu.N5ELM, Aradu.LBU2P, Aradu.TC2V6, Aradu.0H874, Aradu.E80AX, Aradu.M853L, Aradu.QM0VD, Aradu.8X6ET, Aradu.JF1N5, Aradu.ESL4G, Aradu.640E1, Aradu.P74D5, Aradu.WX32R, Aradu.55SXN, Aradu.M59E5, Aradu.E8TZV, Aradu.LS7JU, Aradu.I4J3Q, Aradu.UR56S, Aradu.W2ANV,
Aradu.ZD5DD, Aradu.T08NC, Aradu.BR22Q, Aradu.8X8PK, Aradu.QQV12, Aradu.6H2SR, Aradu.DS4J4, Aradu.GN6SE, Aradu.9AW6M, Aradu.5AV6I, Aradu.6ES1Q, Aradu.CDJ2J, Aradu.M4T8Q, Aradu.ATF4P, Aradu.41EAL, Aradu.3DJ3B, Aradu.P4R4T, Aradu.69PE5, Aradu.F3U3G, Aradu.G7F8E, Aradu.UN245, Aradu.A5SUY, Aradu.7KS6X, Aradu.V705U, Aradu.IJ0H9,
Aradu.C0HL8, Aradu.ER2FJ, Aradu.GAK12, Aradu.P61WZ, Aradu.P4F42, Aradu.VXU17, Aradu.CT5EJ, Aradu.FE74J, Aradu.AQ69N, Aradu.SDN84, Aradu.CV1PA, Aradu.BT2CM, Aradu.Y2XHP, Aradu.J8L6L, Aradu.Y6P6G, Aradu.M1JE3, Aradu.03LLA, Aradu.053WE, Aradu.0GZ0B, Aradu.SH6DN, Aradu.YY2KJ, Aradu.EM2BW, Aradu.BGD6L, Aradu.451UQ, Aradu.T5EWH,
Aradu.0FF9Q, Aradu.6BY4N, Aradu.H58PW, Aradu.NXB9J, Aradu.98K4P, Aradu.Q4YIY, Aradu.N3T0L, Aradu.MW6JM, Aradu.86IX3, Aradu.NXH1R, Aradu.ML6MA, Aradu.DK9H9, Aradu.H9ZSN, Aradu.Q4JCR, Aradu.6TH01, Aradu.7Z1R6, Aradu.X67U6, Aradu.KL4L6, Aradu.P3UTG, Aradu.D2IBT, Aradu.21YTC, Aradu.88HTG, Aradu.N07VG, Aradu.DIB1B, Aradu.C1EEJ,
Aradu.ZR3JQ, Aradu.A0QSC, Aradu.5V446, Aradu.2NG9A, Aradu.P2I9N, Aradu.V4L4B, Aradu.J486B, Aradu.0JL20, Aradu.MJB83, Aradu.P535S, Aradu.B5TUV, Aradu.Y5WFV, Aradu.5625E, Aradu.I5ANM, Aradu.1V1M2, Aradu.01KLL, Aradu.5E0HP, Aradu.Q4JMF, Aradu.PDE02, Aradu.M7VT5, Aradu.U5BKD, Aradu.89M6Z, Aradu.AUM7B, Aradu.W6W5Z, Aradu.EYV3C,
Aradu.W3YJN, Aradu.LCH2B, Aradu.5YR7S, Aradu.M66BW, Aradu.16NNX, Aradu.6EK74, Aradu.3I1PV, Aradu.D699P, Aradu.6T1KT, Aradu.2ZA2R, Aradu.E3FUV, Aradu.9D18Y, Aradu.FWK6L, Aradu.WRK9I, Aradu.J7JS6, Aradu.RM2JI, Aradu.Q04UM, Aradu.LUI60, Aradu.NG5IQ, Aradu.64FTH, Aradu.JLC7N, Aradu.GL7L0, Aradu.0X029, Aradu.D2D38, Aradu.UBN0Y,
Aradu.B0XBM, Aradu.NBE04, Aradu.33LL3, Aradu.WM9R6, Aradu.X7WYU, Aradu.NY0ZP, Aradu.GHZ7R, Aradu.2W57A, Aradu.X16AU, Aradu.9J6QD, Aradu.8MU6L, Aradu.1J5GN, Aradu.84KC0, Aradu.3GC8H, Aradu.9G3BP, Aradu.ET8QZ, Aradu.34FHG, Aradu.PV79J, Aradu.NL33W, Aradu.8CP6L, Aradu.35HL5, Aradu.P8TUV, Aradu.T2UPF, Aradu.A9QYT, Aradu.3MJ9T,
Aradu.5DM5A, Aradu.XZ1ZW, Aradu.J8U59, Aradu.YQ4IR, Aradu.EEX52, Aradu.SSI7D, Aradu.01UKP, Aradu.I69M4, Aradu.859SE, Aradu.30PYG, Aradu.X8DP9, Aradu.15RGK, Aradu.I1JUP, Aradu.CID5I, Aradu.0V3J8, Aradu.K73MN, Aradu.34VYW, Aradu.NDT8A, Aradu.3WM3E, Aradu.PW4PJ, Aradu.X92W4, Aradu.92KLI, Aradu.56ZVJ, Aradu.Z1GTY, Aradu.CG6TY,
Aradu.L2XCF, Aradu.HPZ7S, Aradu.S7CRC, Aradu.H122Q, Aradu.K1K3V, Aradu.CE4TZ, Aradu.TWP4N, Aradu.K3NKF, Aradu.Q81QE, Aradu.FT4US, Aradu.SM8FW, Aradu.IS31N, Aradu.R17B3, Aradu.T1D19, Aradu.V7RU0, Aradu.LYR4P, Aradu.HDY8S, Aradu.VR9TY, Aradu.MM2LQ, Aradu.0YT2V, Aradu.G244P, Aradu.R53NR, Aradu.F60UU, Aradu.NX4M4, Aradu.P4T20,
Aradu.JEX5P, Aradu.U37M2, Aradu.KYI0J, Aradu.ZY3JK, Aradu.TPT08, Aradu.BE964, Aradu.VP6UV, Aradu.VB4H3, Aradu.MVP6W, Aradu.2J9A4, Aradu.MNY25, Aradu.66QAM, Aradu.L933I, Aradu.WS1M9, Aradu.NU7MP, Aradu.9X7AL, Aradu.A8886, Aradu.AA5PY, Aradu.RC2C1, Aradu.L9WUK, Aradu.N1U18, Aradu.KWW2U, Aradu.RBQ3X, Aradu.2J85Y, Aradu.17DP3,
Aradu.5W2E7, Aradu.E9IFL, Aradu.FSK1B, Aradu.4Q300, Aradu.GM89I, Aradu.HB0SB, Aradu.GGX7F, Aradu.AXZ8K, Aradu.4FW5N, Aradu.64K9U, Aradu.49IMU, Aradu.X31Y2, Aradu.D04NJ, Aradu.NFH0D, Aradu.03WW6, Aradu.2LH1T, Aradu.85Q1M, Aradu.80ZJN, Aradu.DDR3R, Aradu.T991P, Aradu.NUY4D, Aradu.F2BXY, Aradu.C1IWL, Aradu.W1RA1, Aradu.G78T6,
Aradu.P052Q, Aradu.3Y8Y2, Aradu.SKU80, Aradu.V7EH0, Aradu.KJ4ZH, Aradu.RJZ23, Aradu.R800F, Aradu.93YSZ, Aradu.KX0SA, Aradu.X5K3E, Aradu.NG8V7, Aradu.I2Y93, Aradu.7DE4K, Aradu.J3G31, Aradu.A3NA9, Aradu.0GC35, Aradu.V7B43, Aradu.C0EWR, Aradu.4S7KL, Aradu.X5UYX, Aradu.IS0KS, Aradu.0I018, Aradu.0D5TR, Aradu.2M0AG, Aradu.C13LV,
Aradu.A16L8, Aradu.10B9L, Aradu.D19ER, Aradu.QZ61T, Aradu.Q8YUB, Aradu.P8M1S, Aradu.0124J, Aradu.YJ8EQ, Aradu.TQK12, Aradu.W912S, Aradu.7JG8Z, Aradu.Y178G, Aradu.FZ0TC, Aradu.G44IN, Aradu.L8EUY, Aradu.VVK9N, Aradu.YA876, Aradu.ALL53, Aradu.N37A4, Aradu.XC1WF, Aradu.WS13Y, Aradu.WEK6M, Aradu.M2HKZ, Aradu.XCW3G, Aradu.E99UV,
Aradu.4J4JX, Aradu.KM9ZA, Aradu.Q2RJ9, Aradu.P04CH, Aradu.PHY21, Aradu.XE9AS, Aradu.CTE4G, Aradu.DNJ06, Aradu.CMZ2S, Aradu.QH5V6, Aradu.F2QXB, Aradu.RT4UG, Aradu.MC16W, Aradu.H33JG, Aradu.NXM6F, Aradu.K0FM3, Aradu.X7PL8, Aradu.H95GE, Aradu.HK7NE, Aradu.Z9N24, Aradu.FU7NG, Aradu.V0IFJ, Aradu.EC99Y, Aradu.MVH94, Aradu.BQ75L,
Aradu.4K9XW, Aradu.EQ3RA, Aradu.W4XIL, Aradu.6Y89W, Aradu.HN2EG, Aradu.970SS, Aradu.L2S9S, Aradu.KH0NV, Aradu.N7L1J, Aradu.QFV58, Aradu.84WMC, Aradu.C5V4B, Aradu.61J19, Aradu.LJ153, Aradu.GDY4Y, Aradu.EB27U, Aradu.4S8GV, Aradu.9FZ57, Aradu.5L41W, Aradu.6I8N8, Aradu.LM9S9, Aradu.1UD93, Aradu.THY46, Aradu.M76BG, Aradu.7FN1T,
Aradu.DD3VV, Aradu.VI96X, Aradu.15BNX, Aradu.IG2QJ, Aradu.980YE, Aradu.30KL6, Aradu.V27ML, Aradu.FJF3V, Aradu.D9CZU, Aradu.YX4XP, Aradu.YM0U3, Aradu.78S07, Aradu.PYF2H, Aradu.3Y8LK, Aradu.G3R8R, Aradu.6DQ7W, Aradu.18HDW, Aradu.XE5HD, Aradu.PM3B0, Aradu.TI2TK, Aradu.T63JX, Aradu.1347E, Aradu.3D87V, Aradu.B73ZN, Aradu.4N852,
Aradu.CKL4Y, Aradu.G4T9X, Aradu.X98SB, Aradu.VNF1V, Aradu.431XY, Aradu.893EH, Aradu.UDC1Q, Aradu.FAY1C, Aradu.I330N, Aradu.SP1K3, Aradu.IU8VU, Aradu.NBT3I, Aradu.86TI4, Aradu.YC61T, Aradu.HUX3X, Aradu.CHQ4G, Aradu.99532, Aradu.L5NT4, Aradu.M9L15, Aradu.UJ8BX, Aradu.EW6JK, Aradu.10WQW, Aradu.238PM, Aradu.F3FT3, Aradu.0UF1D,
Aradu.DGG35, Aradu.7KL1P, Aradu.1M0CG, Aradu.JTK38, Aradu.79JEZ, Aradu.FNB9W, Aradu.IW8J6, Aradu.RQN2P, Aradu.BNL5H, Aradu.CQJ0Q, Aradu.KHF1G, Aradu.X8RD5, Aradu.XX9XI, Aradu.93BUT, Aradu.E7E3E, Aradu.J2FQC, Aradu.YFT5A, Aradu.B46IG, Aradu.E8471, Aradu.B12MT, Aradu.49RAX, Aradu.296NM, Aradu.J3REE, Aradu.T0KCG, Aradu.3I2QZ,
Aradu.9R07T, Aradu.P3ULI, Aradu.QN5ZJ, Aradu.TK1NR, Aradu.JB1F3, Aradu.X1DBP, Aradu.6K97H, Aradu.1K4IQ, Aradu.NB0W9, Aradu.V3782, Aradu.4FW3L, Aradu.39G9P, Aradu.3P6PY, Aradu.3Q89L, Aradu.30LB3, Aradu.373WD, Aradu.XI84Q, Aradu.Y9QTC, Aradu.6GD1V, Aradu.DA3TQ, Aradu.KY5U8, Aradu.H8XF8, Aradu.YQ24Z, Aradu.J4VP7, Aradu.KT7QC,
Aradu.X8GSW, Aradu.GZ2X7, Aradu.4G00W, Aradu.DYF0M, Aradu.EAT9T, Aradu.780AB, Aradu.EU6TW, Aradu.GI3RP, Aradu.35NH5, Aradu.7M3LI, Aradu.S9XBY, Aradu.W2FE7, Aradu.ZZJ9G, Aradu.CV594, Aradu.PA6G7, Aradu.CKM7B, Aradu.59YA3, Aradu.J29NK, Aradu.2VJ1E, Aradu.S2AJS, Aradu.49UB9, Aradu.52QVJ, Aradu.QG8NA, Aradu.3D2PD, Aradu.7M0PQ,
Aradu.W2RXK, Aradu.D8TXM, Aradu.82WQQ, Aradu.YI73Y, Aradu.PT6YJ, Aradu.J4WIX, Aradu.8JT9Q, Aradu.E14DK, Aradu.697QD, Aradu.C71B7, Aradu.5Q2BB, Aradu.Y8ZQW, Aradu.8X203, Aradu.MMX98, Aradu.W5PK0, Aradu.LF4SZ, Aradu.UD5N8, Aradu.G38ML, Aradu.BJ3DD, Aradu.096TH, Aradu.UJ61F, Aradu.M8L82, Aradu.LL82A, Aradu.4PH73, Aradu.CB8LP,
Aradu.Y7AUY, Aradu.T2PM4, Aradu.70JJH, Aradu.YU89W, Aradu.W7GUV, Aradu.955D0, Aradu.VMJ3H, Aradu.R14G0, Aradu.ZI5LM, Aradu.QT3HF, Aradu.0X9ZX, Aradu.7KC0A, Aradu.W21UW, Aradu.4GU9T, Aradu.ER3NJ, Aradu.32ETH, Aradu.NS7I7, Aradu.9V6NM, Aradu.79DLY, Aradu.71SKG, Aradu.17F9I, Aradu.ZTJ12, Aradu.B7NSG, Aradu.Q9V1R, Aradu.E3GM7,
Aradu.F5ANV, Aradu.N9I5U, Aradu.G26A9, Aradu.N24M6, Aradu.X2HYI, Aradu.6V2WY, Aradu.L7JC3, Aradu.FN6IF, Aradu.Z0DSX, Aradu.UN18Y, Aradu.62JD9, Aradu.N35DA, Aradu.D6ELN, Aradu.K82D6, Aradu.M5Y6K, Aradu.LZJ8E, Aradu.7F7LP, Aradu.ZW0KJ, Aradu.8N87B, Aradu.16GQU, Aradu.7QY41, Aradu.CDV84, Aradu.EE9QT, Aradu.I59PP, Aradu.I80VP,
Aradu.J3FQT, Aradu.AKZ9C, Aradu.UAT7R, Aradu.E2TQA, Aradu.U1XFT, Aradu.T7M3D, Aradu.9G1PF, Aradu.X4RP7, Aradu.D3U4D, Aradu.HT20E, Aradu.5Y8V4, Aradu.J8RW0, Aradu.V5M4A, Aradu.0Y28S, Aradu.T0VLB, Aradu.94UYW, Aradu.3K3P7, Aradu.JJW6C, Aradu.W37S8, Aradu.J743M, Aradu.U4MXP, Aradu.7Q9WK, Aradu.44GS0, Aradu.LDI0R, Aradu.Q9Q5V,
Aradu.C6P70, Aradu.S8680, Aradu.SQ8X7, Aradu.PLH1E, Aradu.R9TCK, Aradu.L3GA1, Aradu.6F4WT, Aradu.5G7S4, Aradu.5B4TN, Aradu.FR1FK, Aradu.ZE8WS, Aradu.S8N9R, Aradu.K18SI, Aradu.J5LJF, Aradu.IEU7A, Aradu.11DHQ, Aradu.EBC2Y, Aradu.Q5HYL, Aradu.E52Z4, Aradu.Y1F2J, Aradu.8ND9A, Aradu.E8BLM, Aradu.U83W4, Aradu.XMW8A, Aradu.00SPE,
Aradu.E90WK, Aradu.Q1LE3, Aradu.0508T, Aradu.31JVP, Aradu.725QX, Aradu.FF4D5, Aradu.9CT06, Aradu.2RC64, Aradu.TSI1B, Aradu.WV00J, Aradu.QR3BW, Aradu.PFQ1E, Aradu.Q7H6J, Aradu.3V6IR, Aradu.DK1IZ, Aradu.QU3LC, Aradu.C7CT2, Aradu.AF8HB, Aradu.BP5PB, Aradu.F0IY9, Aradu.C8HB7, Aradu.V2JDX, Aradu.KW4Y4, Aradu.Y66CW, Aradu.M7N57,
Aradu.50PN9, Aradu.JHI2F, Aradu.L1SCT, Aradu.8177G, Aradu.C0J5W, Aradu.66111, Aradu.IA52W, Aradu.CM5QW, Aradu.5RD5S, Aradu.W9GMQ, Aradu.573UI, Aradu.P2ENM, Aradu.GF1M7, Aradu.2TP67, Aradu.H3B9I, Aradu.P1I1G, Aradu.G307L, Aradu.KU7EH, Aradu.5N0BY, Aradu.HHI57, Aradu.JB3UH, Aradu.IHS7Y, Aradu.0QJ0H, Aradu.Q9H8I, Aradu.SU8VS,
Aradu.1N34Q, Aradu.FR2HR, Aradu.8ID72, Aradu.0D4UY, Aradu.7RW48, Aradu.C881Z, Aradu.MQK7K, Aradu.M6SLA, Aradu.39ZGZ, Aradu.QI4L1, Aradu.4T6AL, Aradu.4L0F2, Aradu.0D63F, Aradu.YC9R6, Aradu.I2ZQ9, Aradu.0D3A4, Aradu.66L0Y, Aradu.EQW26, Aradu.IF8ID, Aradu.YC25B, Aradu.2M8T2, Aradu.T0YTZ, Aradu.2J678, Aradu.1FN60, Aradu.N49RI,
Aradu.YSN3X, Aradu.A0LLL, Aradu.L2QX4, Aradu.0BM64, Aradu.MS8J2, Aradu.P6HAA, Aradu.GP6Z1, Aradu.DEW5V, Aradu.428LC, Aradu.JA3RR, Aradu.NBW7T, Aradu.3FX5Z, Aradu.MCK4G, Aradu.B0J50, Aradu.S342L, Aradu.K61BD, Aradu.5FH81, Aradu.7K2S3, Aradu.2G9F1, Aradu.19IZS, Aradu.31HAC, Aradu.C7FFC, Aradu.SEH6L, Aradu.F42CB, Aradu.524PX,
Aradu.9CV8I, Aradu.WJU1S, Aradu.ZP4JC, Aradu.VF4GA, Aradu.XJ2K8, Aradu.P0P5A, Aradu.D8A1M, Aradu.X954B, Aradu.I4TMG, Aradu.3312S, Aradu.0QZ0H, Aradu.G2R4U, Aradu.7T62P, Aradu.ZJM8H, Aradu.RY508, Aradu.CIT2W, Aradu.99FEF, Aradu.Z21S2, Aradu.J2RFS, Aradu.07VYH, Aradu.NM3PR, Aradu.B035Y, Aradu.4EN4C, Aradu.I6QB3, Aradu.TJU5D,
Aradu.VRG79, Aradu.7H3TJ, Aradu.TW0A0, Aradu.IGK16, Aradu.642DN, Aradu.1F8U9, Aradu.5FI5Z, Aradu.W0GZN, Aradu.P4NS0, Aradu.H04NN, Aradu.WG7B0, Aradu.29AEB, Aradu.Q9REZ, Aradu.AT3ZW, Aradu.J7WFZ, Aradu.CK0W6, Aradu.142WQ, Aradu.S6IK1, Aradu.ZMY0L, Aradu.4XQ5D, Aradu.C5F1U, Aradu.U677M, Aradu.02I1H, Aradu.S4P4Y, Aradu.NX57C,
Aradu.HRE6Z, Aradu.VW3S7, Aradu.65A7V, Aradu.NF7GA, Aradu.P9YG3, Aradu.AB4BG, Aradu.I3T4E, Aradu.30DEE, Aradu.Q5UTV, Aradu.TA4YU, Aradu.W9K1H, Aradu.LBM8H, Aradu.G7065, Aradu.IX9G9, Aradu.YP2A1, Aradu.9LC4U, Aradu.88AVX, Aradu.IFQ8D, Aradu.W4RTP, Aradu.A9DAK, Aradu.5UB5J, Aradu.648DU, Aradu.BP4YL, Aradu.GRV6E, Aradu.I712P,
Aradu.T0V0F, Aradu.381YR, Aradu.QH5KU, Aradu.X6I2U, Aradu.X9HFT, Aradu.6B7RY, Aradu.PX9A0, Aradu.06C7F, Aradu.EVB0H, Aradu.910RR, Aradu.16FGX, Aradu.23YFK, Aradu.J1Y0V, Aradu.B77J2, Aradu.UGL1W, Aradu.P6666, Aradu.1T6RD, Aradu.JG7GJ, Aradu.1L2DQ, Aradu.CU20J, Aradu.UT07K, Aradu.HF9XD, Aradu.H853J, Aradu.55H8J, Aradu.U5NU2,
Aradu.ZG8VV, Aradu.1ZJ1C, Aradu.Q0WR7, Aradu.I0M6Z, Aradu.H1QBS, Aradu.12M4Z, Aradu.E90C6, Aradu.KPZ9S, Aradu.C0YBK, Aradu.85KJF, Aradu.RP1NW, Aradu.H4H2K, Aradu.8J509, Aradu.H4RYC, Aradu.4Y901, Aradu.M530F, Aradu.SJ1JD, Aradu.01PFD, Aradu.21GF9, Aradu.1N8DM, Aradu.GWM5E, Aradu.TM4AV, Aradu.J822K, Aradu.JJ52W, Aradu.2H96K,
Aradu.JGH8M, Aradu.393MX, Aradu.Y12B3, Aradu.QM4PI, Aradu.N9KIE, Aradu.FXD9N, Aradu.0Q04D, Aradu.MF82K, Aradu.50PAE, Aradu.CNT80, Aradu.DA6YX, Aradu.L3QBD, Aradu.NLX2J, Aradu.B48EE, Aradu.IQK2Q, Aradu.4R4U4, Aradu.L3K73, Aradu.KBU6G, Aradu.5FE4Y, Aradu.4EE1K, Aradu.25R1T, Aradu.HQ3P2, Aradu.I7KNY, Aradu.6JB4Q, Aradu.5NW8W,
Aradu.503J9, Aradu.C9W39, Aradu.TJB6E, Aradu.VDA9L, Aradu.MYQ70, Aradu.5HX5K, Aradu.JE7RC, Aradu.G7N4X, Aradu.67UPX, Aradu.3L6RF, Aradu.60IB6, Aradu.1G4QF, Aradu.H08M7, Aradu.EH8AI, Aradu.6TJ7C, Aradu.H8AL3, Aradu.3365C, Aradu.MA612, Aradu.UE7BN, Aradu.Z2ZEN, Aradu.P3K5R, Aradu.D1PNR, Aradu.HH2HB, Aradu.1L6HR, Aradu.TF5Y1,
Aradu.NW9B9, Aradu.XX1YI, Aradu.8MY8E, Aradu.SXR6U, Aradu.5NM63, Aradu.I71PE, Aradu.CC6QF, Aradu.HA5JM, Aradu.R3NNR, Aradu.989RR, Aradu.4S94M, Aradu.L46ZT, Aradu.86ZA7, Aradu.SBR62, Aradu.5LT5X, Aradu.W6X5V, Aradu.5C621, Aradu.35NHM, Aradu.A9Z84, Aradu.KF6LM, Aradu.S2D7R, Aradu.X1PX9, Aradu.J13DP, Aradu.HW77V, Aradu.WQ4BK,
Aradu.J7CRS, Aradu.KN298, Aradu.89NJH, Aradu.UVM2A, Aradu.98UWC, Aradu.H49AM, Aradu.H26ZU, Aradu.IR1JZ, Aradu.0NA24, Aradu.UZ2DQ, Aradu.K5I1J, Aradu.EY98F, Aradu.9U4B9, Aradu.0GK1P, Aradu.R1862, Aradu.U33B1, Aradu.E0ZXZ, Aradu.8BK6A, Aradu.86BMA, Aradu.U31WK, Aradu.G0EI6, Aradu.PIT85, Aradu.T7HVR, Aradu.LA4G9, Aradu.W2VXV,
Aradu.3RT4N, Aradu.HK2NU, Aradu.5VY47, Aradu.4WZ75, Aradu.KY78Q, Aradu.5TF78, Aradu.81YSG, Aradu.66UC2, Aradu.64QZ5, Aradu.6DU39, Aradu.95F2Q, Aradu.8V1CQ, Aradu.ZK7M3, Aradu.VR345, Aradu.GK38A, Aradu.W2TUX, Aradu.85LHG, Aradu.3K6E1, Aradu.BKR3K, Aradu.ISW95, Aradu.IE9A6, Aradu.EF805, Aradu.6DL9M, Aradu.0U5ND, Aradu.6F6U5,
Aradu.IU999, Aradu.TA25T, Aradu.88KLW, Aradu.I7JGL, Aradu.346ET, Aradu.D3RAM, Aradu.MV4ZQ, Aradu.28PRF, Aradu.VK3QU, Aradu.AY7XX, Aradu.NS576, Aradu.CIE3S, Aradu.K4NXS, Aradu.PBY44, Aradu.LVX7Z, Aradu.ZG4JR, Aradu.CQ6IB, Aradu.C8ZQI, Aradu.VW4VQ, Aradu.12UHM, Aradu.NG1V2, Aradu.WH2W0, Aradu.X4SUB, Aradu.89MCQ, Aradu.EZ7WI,
Aradu.0MF46, Aradu.CVI2N, Aradu.J9V29, Aradu.E1IHW, Aradu.M0247, Aradu.296RJ, Aradu.7Q185, Aradu.PV6IF, Aradu.THX61, Aradu.T06PM, Aradu.D464G, Aradu.9A7L4, Aradu.DY81Z, Aradu.EA4JI, Aradu.V9V3G, Aradu.THD1F, Aradu.4EB0K, Aradu.9P822, Aradu.M3Z2R, Aradu.1E6JU, Aradu.2K11I, Aradu.4T64T, Aradu.G1834, Aradu.5RN8L, Aradu.ISV8J,
Aradu.T2ULP, Aradu.R0EXH, Aradu.3ML8H, Aradu.B018Q, Aradu.P5G0N, Aradu.E37Q4, Aradu.3N314, Aradu.YMI4K, Aradu.T32FK, Aradu.P11AK, Aradu.3Q8BC, Aradu.7X3H5, Aradu.08UMR, Aradu.1D4XY, Aradu.CKV49, Aradu.VN26A, Aradu.L2QMC, Aradu.I5NUT, Aradu.W67VC, Aradu.24BNI, Aradu.W4C7I, Aradu.WJA5G, Aradu.WX5KN, Aradu.ZUF8Z, Aradu.Y2XC4,
Aradu.HMI59, Aradu.UQN4K, Aradu.YB8YP, Aradu.QL7M2, Aradu.VD33L, Aradu.20DQZ, Aradu.H9ZML, Aradu.22DGA, Aradu.8A153, Aradu.KF4AD, Aradu.111NR, Aradu.KH0LN, Aradu.FJ3E7, Aradu.05ES1, Aradu.HFC9Y, Aradu.KXS0C, Aradu.I4EMU, Aradu.230WM, Aradu.810UH, Aradu.0KB9L, Aradu.4959A, Aradu.VV7BP, Aradu.LQH2Y, Aradu.I10GE, Aradu.892NG,
Aradu.U68KB, Aradu.20BZ5, Aradu.R8B4M, Aradu.6GZ9E, Aradu.K6X31, Aradu.Q8BYL, Aradu.P1X4Y, Aradu.5I03J, Aradu.Q37ME, Aradu.Z7W7G, Aradu.HC115, Aradu.1MJ3W, Aradu.CX99Z, Aradu.I72JM, Aradu.IB5A8, Aradu.PQ5FN, Aradu.64B2V, Aradu.TUU3S, Aradu.77XDI, Aradu.K60K0, Aradu.F2ZMT, Aradu.UD9SB, Aradu.E3XNU, Aradu.YC3N7, Aradu.A30RT,
Aradu.CDA12, Aradu.2V0VG, Aradu.QU2E1, Aradu.E36SP, Aradu.SI0S1, Aradu.M4U01, Aradu.6WI58, Aradu.7R7P7, Aradu.XC37D, Aradu.0CQ2X, Aradu.CSL6S, Aradu.LJH45, Aradu.1ZD47, Aradu.X6XVS, Aradu.B85DM, Aradu.G76IS, Aradu.LW8Y2, Aradu.VXF1K, Aradu.7HD47, Aradu.QD6DL, Aradu.ADT2B, Aradu.3YJ2J, Aradu.K1394, Aradu.ZMN8D, Aradu.R082J,
Aradu.6L4QF, Aradu.PI4RW, Aradu.J6TU0, Aradu.ILQ1D, Aradu.K1WXQ, Aradu.I9YZ7

Targets with a motif in a conserved element (1481):
Aradu.00XL9, Aradu.00Z8E, Aradu.01YLW, Aradu.0291B, Aradu.02CQ3, Aradu.02IH3, Aradu.02MM2, Aradu.02VEY, Aradu.033W0, Aradu.04QLM, Aradu.04RDY, Aradu.058P4, Aradu.05JBL, Aradu.05VCI, Aradu.0603J, Aradu.06L51, Aradu.08EQ7, Aradu.096RP, Aradu.09997, Aradu.09H6L, Aradu.0BG1P, Aradu.0D317, Aradu.0DL1W, Aradu.0E5MF, Aradu.0G778,
Aradu.0HX8D, Aradu.0KI7V, Aradu.0L0FQ, Aradu.0M33I, Aradu.0P6EN, Aradu.0Q088, Aradu.0U9QL, Aradu.0V15P, Aradu.0V2J5, Aradu.0WU0I, Aradu.10C1E, Aradu.10ILW, Aradu.10WDS, Aradu.10XQ1, Aradu.10YFJ, Aradu.115J9, Aradu.11V2F, Aradu.12J5W, Aradu.12SQJ, Aradu.13C05, Aradu.14077, Aradu.144BI, Aradu.144RM, Aradu.14NHI, Aradu.15B5T,
Aradu.15KNS, Aradu.15MGK, Aradu.15R8P, Aradu.15YNL, Aradu.1659P, Aradu.175L3, Aradu.17B05, Aradu.17YTA, Aradu.188J4, Aradu.199N4, Aradu.19SA2, Aradu.1AA4A, Aradu.1AI9C, Aradu.1CN3T, Aradu.1EH3D, Aradu.1EH7R, Aradu.1F1FD, Aradu.1FD3D, Aradu.1GP2E, Aradu.1H2HC, Aradu.1JP2B, Aradu.1LA8W, Aradu.1LZ7F, Aradu.1M2X1, Aradu.1M681,
Aradu.1NV6M, Aradu.1P3MF, Aradu.1QU0K, Aradu.1R5WG, Aradu.1S2RL, Aradu.1S3NC, Aradu.1SJ61, Aradu.1TH42, Aradu.1U4AG, Aradu.1VV6T, Aradu.1W7NB, Aradu.1X5UR, Aradu.1Y13Q, Aradu.1Z4K3, Aradu.208PX, Aradu.20AVJ, Aradu.20FA1, Aradu.212BA, Aradu.21EXI, Aradu.22BDB, Aradu.22C6J, Aradu.22F8R, Aradu.22WU6, Aradu.22ZEB, Aradu.2376Y,
Aradu.2447B, Aradu.24A4H, Aradu.24V9G, Aradu.25735, Aradu.25986, Aradu.25F61, Aradu.262YC, Aradu.26N4W, Aradu.26U2T, Aradu.271S6, Aradu.273ZW, Aradu.27E3E, Aradu.27LMB, Aradu.27T3V, Aradu.27WDY, Aradu.28KTI, Aradu.28NZ6, Aradu.296X5, Aradu.29WBI, Aradu.2AQ0S, Aradu.2CN1E, Aradu.2D5HC, Aradu.2E34B, Aradu.2E38F, Aradu.2F0CR,
Aradu.2F17T, Aradu.2G3YM, Aradu.2GW9A, Aradu.2II5H, Aradu.2K10E, Aradu.2KV4N, Aradu.2L1YZ, Aradu.2PP17, Aradu.2Q8HZ, Aradu.2V3YU, Aradu.2Y43U, Aradu.2Y48Q, Aradu.2ZT9L, Aradu.30FAV, Aradu.30K9R, Aradu.31RFE, Aradu.32RQ0, Aradu.32S5E, Aradu.33LQY, Aradu.33T7M, Aradu.347IZ, Aradu.34LNY, Aradu.356IA, Aradu.35F3J, Aradu.3628R
